L-histidine degradation into L-glutamate in Thioclava indica

Class: Amino-acid degradation. Proteins placed by automatic annotation (unreviewed entries).

Sub-pathway: N-formimidoyl-L-glutamate from L-histidine
Step 1 of 3: histidine ammonia-lyase (EC 4.3.1.3). Genes: hutH (DT23_12380, A0A074JY00)
  L-histidine = trans-urocanate + NH4(+) [RHEA:21232]
Step 2 of 3: urocanate hydratase (EC 4.2.1.49). Genes: DT23_17950 (A0A074JHR9), hutU (DT23_12370, A0A074JYV9)
  4-imidazolone-5-propanoate = trans-urocanate + H2O [RHEA:13101]
Step 3 of 3: imidazolonepropionase (EC 3.5.2.7). Genes: hutI (DT23_12385, A0A074JSW2)
  4-imidazolone-5-propanoate + H2O = N-formimidoyl-L-glutamate [RHEA:23660]
